Pathway: Vitamin B6 metabolism - Cytobacillus gottheilii
KEGG pathway cgot00750
Organism: Cytobacillus gottheilii (Prokaryotes > Bacteria > Bacilli > Cytobacillus)
Derived from the reference map by orthology, which does not show that the pathway is active here.
Only part of this genome's gene assignments is listed here.
Class: Metabolism > Metabolism of cofactors and vitamins

## Reactions
  2-Oxo-3-hydroxy-4-phosphobutanoate <=> O-Phospho-4-hydroxy-L-threonine. O-Phospho-4-hydroxy-L-threonine + 2-Oxoglutarate <=> 2-Oxo-3-hydroxy-4-phosphobutanoate + L-Glutamate (R05085, EC 2.6.1.52). Catalysed by phosphoserine aminotransferase: serC (J1899_07025).
  D-Ribose 5-phosphate + D-Glyceraldehyde 3-phosphate + L-Glutamine => Pyridoxal phosphate. D-Ribose 5-phosphate + D-Glyceraldehyde 3-phosphate + L-Glutamine <=> Pyridoxal phosphate + L-Glutamate + 3 H2O + Orthophosphate (R10089, EC 4.3.3.6). Catalysed by pyridoxal 5'-phosphate synthase pdxS subunit: pdxS (J1899_00085); pyridoxal 5'-phosphate synthase pdxT subunit: pdxT (J1899_00090).
  O-Phospho-4-hydroxy-L-threonine => 4-Hydroxy-L-threonine. O-Phospho-4-hydroxy-L-threonine + H2O <=> 4-Hydroxy-L-threonine + Orthophosphate (R05086, EC 4.2.3.1). Catalysed by threonine synthase: J1899_18725.
  Pyridoxal => Pyridoxal phosphate. ATP + Pyridoxal <=> ADP + Pyridoxal phosphate (R00174, EC 2.7.1.35). Catalysed by pyridoxine kinase: pdxK (J1899_21310).
  Pyridoxine => Pyridoxine phosphate. ATP + Pyridoxine <=> ADP + Pyridoxine phosphate (R01909, EC 2.7.1.35). Catalysed by pyridoxine kinase: pdxK.
  Pyridoxamine => Pyridoxamine phosphate. ATP + Pyridoxamine <=> ADP + Pyridoxamine phosphate (R02493, EC 2.7.1.35). Catalysed by pyridoxine kinase: pdxK.

## Modules complete in this genome
  Pyridoxal phosphate biosynthesis, R5P + glyceraldehyde-3P + glutamine => pyridoxal-P (M00916)
